Riboflavin/FAD biosynthesis in Mycolicibacter sinensis JDM601

Genome GCF_000214155.1 (Actinomycetota); 8 of 12 orthologous groups present.

- ribA, GTP cyclohydrolase II (COG0807; EC 3.5.4.25): JDM601_RS11495 (WP_013829217.1, 425 aa)
- ArfB, 2-amino-5-formylamino-6-ribosylaminopyrimidin-4-one 5'-monophosphate deformylase (COG1402; EC 3.5.1.102): JDM601_RS16755 (WP_013830271.1, 251 aa)
- RibD1, Diaminohydroxyphosphoribosylaminopyrimidine deaminase (COG0117; EC 3.5.4.26): JDM601_RS11515 (WP_013829221.1, 343 aa)
- RibD2, 5-amino-6-(5-phosphoribosylamino)uracil reductase (COG1985; EC 1.1.1.193): JDM601_RS11515 (WP_013829221.1, 343 aa), JDM601_RS12165 (WP_013829347.1, 261 aa)
- RibB, 3,4-dihydroxy-2-butanone 4-phosphate synthase (COG0108; EC 4.1.99.12): JDM601_RS11495 (WP_013829217.1, 425 aa)
- RibE, 6,7-dimethyl-8-ribityllumazine synthase (COG0054; EC 2.5.1.78): JDM601_RS11490 (WP_013829216.1, 159 aa)
- RibC, Riboflavin synthase (COG0307; EC 2.5.1.9): JDM601_RS11500 (WP_041318037.1, 202 aa)
- RibF1, FAD synthase (COG0196; EC 2.7.7.2): JDM601_RS12770 (WP_041318200.1, 327 aa)
Not found in this genome: gch3 (COG2429), RibCA (COG1731), RifK (COG1339), RibL (COG0615)
